Bacterial cellulose biosynthesis in Komagataeibacter xylinus

Class: Glycan metabolism. Proteins placed by automatic annotation (unreviewed entries).

Member: cellulose synthase (UDP-forming) (EC 2.4.1.12). Genes: bcsA (CFR75_10910, A0A318PH35), bcsA (CFR75_04915, A0A318PK07), bcsA (CFR75_02230, A0A318PSX3), bcsA (CFR75_01540, A0A318PTQ1)
  [(1->4)-beta-D-glucosyl](n) + UDP-alpha-D-glucose = [(1->4)-beta-D-glucosyl](n+1) + UDP + H(+) [RHEA:19929]
Other members. Genes: CFR75_10925 (A0A318PGS5), CFR75_02220 (A0A318PMZ7), CFR75_02225 (A0A318PQA1), CFR75_04910 (A0A318PRG3)
